Organism: Lotus japonicus
Source: MapMan bin assignment (MapMan store resource 543)

Genes assigned to this bin (1):
- lotjagi3g1v0525600

MapMan bin: RNA biosynthesis > RNA polymerase II-dependent transcription > transcription co-activation > TFIId complex > component TAF15
Identifier: 15.3.4.2.10
Parent bin: RNA biosynthesis > RNA polymerase II-dependent transcription > transcription co-activation > TFIId complex
